Pathway: Histidine metabolism - Novacetimonas hansenii
KEGG pathway kha00340
Organism: Novacetimonas hansenii (Prokaryotes > Bacteria > Alphaproteobacteria > Novacetimonas)
The steps and any description are KEGG's general ones. This genome's genes are matched to them by orthology.
Class: Metabolism > Amino acid metabolism

[Histidine biosynthesis, PRPP => histidine (module M00026, complete in this genome)]
Step 1: 5-Phospho-alpha-D-ribose 1-diphosphate <=> 1-(5-Phospho-D-ribosyl)-ATP. 1-(5-Phospho-D-ribosyl)-ATP + Diphosphate <=> ATP + 5-Phospho-alpha-D-ribose 1-diphosphate (R01071, EC 2.4.2.17). Catalysed by ATP phosphoribosyltransferase: IFJ82_04300; ATP phosphoribosyltransferase regulatory subunit: IFJ82_12975.
Step 2: 1-(5-Phospho-D-ribosyl)-ATP => Phosphoribosyl-AMP. 1-(5-Phospho-D-ribosyl)-ATP + H2O <=> Phosphoribosyl-AMP + Diphosphate (R04035, EC 3.6.1.31). Catalysed by phosphoribosyl-ATP pyrophosphohydrolase: IFJ82_04595.
Step 3: Phosphoribosyl-AMP => 5-(5-Phospho-D-ribosylaminoformimino)-1-(5-phosphoribosyl)-imidazole-4-carboxamide. Phosphoribosyl-AMP + H2O <=> 5-(5-Phospho-D-ribosylaminoformimino)-1-(5-phosphoribosyl)-imidazole-4-carboxamide (R04037, EC 3.5.4.19). Catalysed by phosphoribosyl-AMP cyclohydrolase: hisI (IFJ82_06750).
Step 4: 5-(5-Phospho-D-ribosylaminoformimino)-1-(5-phosphoribosyl)-imidazole-4-carboxamide <=> N-(5'-Phospho-D-1'-ribulosylformimino)-5-amino-1-(5''-phospho-D-ribosyl)-4-imidazolecarboxamide (R04640, EC 5.3.1.16). Catalysed by phosphoribosylformimino-5-aminoimidazole carboxamide ribotide isomerase: hisA (IFJ82_04605).
Step 5: N-(5'-Phospho-D-1'-ribulosylformimino)-5-amino-1-(5''-phospho-D-ribosyl)-4-imidazolecarboxamide => D-erythro-1-(Imidazol-4-yl)glycerol 3-phosphate. N-(5'-Phospho-D-1'-ribulosylformimino)-5-amino-1-(5''-phospho-D-ribosyl)-4-imidazolecarboxamide + L-Glutamine <=> D-erythro-1-(Imidazol-4-yl)glycerol 3-phosphate + 1-(5'-Phosphoribosyl)-5-amino-4-imidazolecarboxamide + L-Glutamate (R04558, EC 4.3.2.10). Catalysed by imidazole glycerol-phosphate synthase subunit HisF: hisF (IFJ82_04600); imidazole glycerol-phosphate synthase subunit HisH: hisH (IFJ82_04610).
Step 6: D-erythro-1-(Imidazol-4-yl)glycerol 3-phosphate => 3-(Imidazol-4-yl)-2-oxopropyl phosphate. D-erythro-1-(Imidazol-4-yl)glycerol 3-phosphate <=> 3-(Imidazol-4-yl)-2-oxopropyl phosphate + H2O (R03457, EC 4.2.1.19). Catalysed by imidazoleglycerol-phosphate dehydratase: hisB (IFJ82_04620).
Step 7: 3-(Imidazol-4-yl)-2-oxopropyl phosphate <=> L-Histidinol phosphate. L-Histidinol phosphate + 2-Oxoglutarate <=> 3-(Imidazol-4-yl)-2-oxopropyl phosphate + L-Glutamate (R03243, EC 2.6.1.9). Catalysed by histidinol-phosphate aminotransferase: IFJ82_01540, IFJ82_08035, IFJ82_15245.
Step 8: L-Histidinol phosphate => L-Histidinol. L-Histidinol phosphate + H2O <=> L-Histidinol + Orthophosphate (R03013, EC 3.1.3.15). Catalysed by histidinol-phosphatase: IFJ82_07960.
Step 9: L-Histidinol => L-Histidinal. L-Histidinol + NAD+ <=> L-Histidinal + NADH + H+ (R03012, EC 1.1.1.23). Catalysed by histidinol dehydrogenase: hisD (IFJ82_04295).
Step 10: L-Histidinal => L-Histidine. L-Histidinal + H2O + NAD+ <=> L-Histidine + NADH + H+ (R01163, EC 1.1.1.23). Catalysed by histidinol dehydrogenase: hisD.

[Further reactions]
  L-Glutamate + L-Cysteine => gamma-L-Glutamyl-L-cysteine. ATP + L-Glutamate + L-Cysteine <=> ADP + Orthophosphate + gamma-L-Glutamyl-L-cysteine (R00894, EC 6.3.2.2). Catalysed by glutamate---cysteine ligase: IFJ82_07190.

[Modules complete in this genome]
  Histidine biosynthesis, PRPP => histidine (M00026)
